Gut microbiome atlas model msp_0590: Benzoate degradation
Organism: unclassified Parabacteroides (metagenomic species pangenome msp_0590)
4 reactions.
The model file names no subsystems; reactions are grouped by the subsystem or pathway that their identifiers have in BiGG, VMH, KEGG or MetaCyc, so a group may be only a fragment of its pathway.

reaction | equation | compartment | EC | gene rule | PMID
4-Hydroxy-4-carboxymethyl-2-oxoglutarate pyruvate-lyase | 4-Carboxy-4-hydroxy-2-oxoadipate => Pyruvate + Oxaloacetate | cytosol | 4.1.3.17 | - | -
4-Hydroxy-4-methyl-2-oxoglutarate pyruvate-lyase | 2 Pyruvate => Parapyruvate | cytosol | 4.1.3.17 | - | -
(S)-3-Hydroxybutanoyl-CoA:NADP+ oxidoreductase | NADPH + H+ + Acetoacetyl-CoA => NADP + (S)-3-Hydroxybutyryl-CoA | cytosol | 1.1.1.157 | - | -
4-Carboxymuconolactone carboxy-lyase | H+ + 4-Carboxymuconolactone <=> CO2 + 3-oxoadipate-enol-lactone | cytosol | 4.1.1.44 | - | -